# Glycerophospholipid metabolism - Carica papaya (papaya)
KEGG pathway cpap00564
Organism: Carica papaya (papaya) (Eukaryotes > Plants > Eudicots > Papaya family)
The steps and any description are KEGG's general ones. This genome's genes are matched to them by orthology.
Class: Metabolism > Lipid metabolism

## Phosphatidylethanolamine (PE) biosynthesis, ethanolamine => PE (module M00092, complete in this genome)
(1) Ethanolamine => Ethanolamine phosphate. ATP + Ethanolamine <=> ADP + Ethanolamine phosphate (R01468, EC 2.7.1.82). Catalysed by ethanolamine kinase: EMB1187 (110812663); choline/ethanolamine kinase: 110818211.
(2) Ethanolamine phosphate => CDP-ethanolamine. CTP + Ethanolamine phosphate <=> Diphosphate + CDP-ethanolamine (R02038, EC 2.7.7.14). Catalysed by ethanolamine-phosphate cytidylyltransferase: 110809828.
(3) CDP-ethanolamine => Phosphatidylethanolamine. CDP-ethanolamine + 1,2-Diacyl-sn-glycerol <=> CMP + Phosphatidylethanolamine (R02057, EC 2.7.8.1). Catalysed by ethanolaminephosphotransferase: AAPT1 (110824047).

## Phosphatidylcholine (PC) biosynthesis, choline => PC (module M00090, partly present)
(1) Choline => Choline phosphate. ATP + Choline <=> ADP + Choline phosphate (R01021, EC 2.7.1.32). Catalysed by choline/ethanolamine kinase: 110818211.
(2) Choline phosphate => CDP-choline. CTP + Choline phosphate <=> Diphosphate + CDP-choline (R01890, EC 2.7.7.15). Catalysed by choline-phosphate cytidylyltransferase: 110817372, 110821771.
(3) CDP-choline => Phosphatidylcholine. Reaction R01321. No gene is listed for this step.

## Phosphatidylethanolamine (PE) biosynthesis, PA => PS => PE (module M00093, partly present)
(1) Phosphatidate => CDP-diacylglycerol. CTP + Phosphatidate <=> Diphosphate + CDP-diacylglycerol (R01799, EC 2.7.7.41). Catalysed by phosphatidate cytidylyltransferase: 110815178, CDS2 (110823368), 110825500, 110826074.
(2) CDP-diacylglycerol => Phosphatidylserine. Reaction R01800. No gene is listed for this step.
(3) Phosphatidylserine => Phosphatidylethanolamine. Phosphatidylserine <=> Phosphatidylethanolamine + CO2 (R02055, EC 4.1.1.65). Catalysed by phosphatidylserine decarboxylase: PSD1 (110817618).

## Further reactions
* Phosphatidyl-N-methylethanolamine => Phosphatidyl-N-dimethylethanolamine. S-Adenosyl-L-methionine + Phosphatidyl-N-methylethanolamine <=> S-Adenosyl-L-homocysteine + Phosphatidyl-N-dimethylethanolamine (R03424, EC 2.1.1.71). Catalysed by phosphatidyl-N-methylethanolamine N-methyltransferase: PLMT (110821171).
* Phosphatidyl-N-dimethylethanolamine => Phosphatidylcholine. S-Adenosyl-L-methionine + Phosphatidyl-N-dimethylethanolamine <=> S-Adenosyl-L-homocysteine + Phosphatidylcholine (R01320, EC 2.1.1.71). Catalysed by phosphatidyl-N-methylethanolamine N-methyltransferase: PLMT.
* Phosphatidylcholine => Phosphatidate. Phosphatidylcholine + H2O <=> Phosphatidate + Choline (R01310, EC 3.1.4.4). Catalysed by phospholipase D1/2: PLDEPSILON (110808897), PLDP1 (110815025), 110815377, 110817494, 110818224, 110819564, 110821019, PLDDELTA (110822514), 110826223; phospholipase D3/4: 110809236.
* Phosphatidate => 1,2-Diacyl-sn-glycerol. Phosphatidate + H2O <=> 1,2-Diacyl-sn-glycerol + Orthophosphate (R02239, EC 3.1.3.4). Catalysed by phosphatidate phosphatase LPIN: PAH1 (110809876), PAH2 (110815243); diacylglycerol diphosphate phosphatase / phosphatidate phosphatase: 110807480, 110823401, 110825956, 110825957.
* 1,2-Diacyl-sn-glycerol => Phosphatidate. ATP + 1,2-Diacyl-sn-glycerol <=> ADP + Phosphatidate (R02240, EC 2.7.1.107). Catalysed by diacylglycerol kinase (ATP): DGK1 (110811151), DGK6 (110817004), 110817008, 110822868.
* Phosphatidylcholine => Choline phosphate + 1,2-Diacyl-sn-glycerol. Phosphatidylcholine + H2O <=> 1,2-Diacyl-sn-glycerol + Choline phosphate (R01312, EC 3.1.4.3). Catalysed by phospholipase C: NPC2 (110807960), NPC1 (110810002), NPC6 (110820422), 110825951.
* Phosphatidylcholine => 1-Acyl-sn-glycero-3-phosphocholine. Phosphatidylcholine + H2O <=> 1-Acyl-sn-glycero-3-phosphocholine + Fatty acid (R01315, EC 3.1.1.4). Catalysed by secretory phospholipase A2: PLA2-ALPHA (110809822); TAG lipase / steryl ester hydrolase / phospholipase A2 / LPA acyltransferase: SDP1 (110822621).
* 1-Acyl-sn-glycero-3-phosphocholine => Phosphatidylcholine. Acyl-CoA + 1-Acyl-sn-glycero-3-phosphocholine <=> CoA + Phosphatidylcholine (R01318, EC 2.3.1.23). Catalysed by lysophosphatidylcholine acyltransferase / lyso-PAF acetyltransferase: 110819447; lysophospholipid acyltransferase: 110817487.
* Phosphatidylcholine => 2-Acyl-sn-glycero-3-phosphocholine. Phosphatidylcholine + H2O <=> 2-Acyl-sn-glycero-3-phosphocholine + Fatty acid (R01316, EC 3.1.1.32). Catalysed by phospholipase A1: DAD1 (110818674); phospholipase A1: 110808755.
* sn-Glycero-3-phosphocholine => sn-Glycerol 3-phosphate + Choline. sn-Glycero-3-phosphocholine + H2O <=> Choline + sn-Glycerol 3-phosphate (R01030, EC 3.1.4.46). Catalysed by glycerophosphoryl diester phosphodiesterase: GDPD6 (110813479), 110824889; glycerophosphodiester phosphodiesterase: 110813024.
* sn-Glycerol 3-phosphate <=> Glycerone phosphate. sn-Glycerol 3-phosphate + NAD+ <=> Glycerone phosphate + NADH + H+ (R00842, EC 1.1.1.8). Catalysed by glycerol-3-phosphate dehydrogenase (NAD+): 110806800, GPDHC1 (110807154), GLY1 (110819186).
* 1-Acyl-sn-glycerol 3-phosphate => Phosphatidate. Phosphatidate + CoA <=> 1-Acyl-sn-glycerol 3-phosphate + Acyl-CoA (R02241, EC 2.3.1.51). Catalysed by 1-acyl-sn-glycerol-3-phosphate acyltransferase: ATS2 (110815655); lysocardiolipin and lysophospholipid acyltransferase: LPAT5 (110813736); lysophospholipid acyltransferase: 110817487; lysophosphatidic acid acyltransferase / lysophosphatidylinositol acyltransferase: LPAT2 (110811217), LPAT3 (110811820), 110811821; TAG lipase / steryl ester hydrolase / phospholipase A2 / LPA acyltransferase: SDP1.
* sn-Glycerol 3-phosphate <=> Glycerone phosphate. sn-Glycerol 3-phosphate + FAD <=> Glycerone phosphate + FADH2 (R00848, EC 1.1.5.3). Catalysed by glycerol-3-phosphate dehydrogenase: 110806347.
* sn-Glycerol 3-phosphate => 1-Acyl-sn-glycerol 3-phosphate. sn-Glycerol 3-phosphate + Acyl-CoA <=> 1-Acyl-sn-glycerol 3-phosphate + CoA (R00851, EC 2.3.1.15). Catalysed by glycerol-3-phosphate O-acyltransferase: ATS1 (110806593); glycerol-3-phosphate O-acyltransferase 3/4: GPAT9 (110818999); glycerol-3-phosphate acyltransferase: GPAT6 (110807735), GPAT1 (110814995), 110815211, 110815224, 110819339, GPAT3 (110819467), 110820900.
* CDP-glycerol => sn-Glycerol 3-phosphate. CDP-glycerol + H2O <=> CMP + sn-Glycerol 3-phosphate (R00855, EC 3.6.1.16). Catalysed by manganese-dependent ADP-ribose/CDP-alcohol diphosphatase: 110814750.
* Acyl-CoA + sn-Glycerol 3-phosphate => 2-Acyl-sn-glycerol 3-phosphate. sn-Glycerol 3-phosphate + Acyl-CoA <=> 2-Acyl-sn-glycerol 3-phosphate + CoA (R06872, EC 2.3.1.198). Catalysed by glycerol-3-phosphate acyltransferase: GPAT6, GPAT1, 110815211, 110815224, 110819339, GPAT3, 110820900.
* Phosphatidylserine => 2-Acyl-sn-glycero-3-phosphoserine. Phosphatidylserine + H2O <=> 2-Acyl-sn-glycero-3-phosphoserine + Fatty acid (R04034, EC 3.1.1.32). Catalysed by phospholipase A1: DAD1; phospholipase A1: 110808755.
* 2-Acyl-sn-glycero-3-phosphocholine => sn-Glycero-3-phosphocholine. 2-Acyl-sn-glycero-3-phosphocholine + H2O <=> sn-Glycero-3-phosphocholine + Fatty acid (R02747, EC 3.1.1.5). Catalysed by lysophospholipase II: 110809839, 110812647, 110821200.
* Phosphatidylethanolamine => Phosphatidate. Phosphatidylethanolamine + H2O <=> Ethanolamine + Phosphatidate (R02051, EC 3.1.4.4). Catalysed by phospholipase D1/2: PLDEPSILON, PLDP1, 110815377, 110817494, 110818224, 110819564, 110821019, PLDDELTA, 110826223; phospholipase D3/4: 110809236.
* Phosphatidylethanolamine => Ethanolamine phosphate + 1,2-Diacyl-sn-glycerol. Phosphatidylethanolamine + H2O <=> 1,2-Diacyl-sn-glycerol + Ethanolamine phosphate (R02052, EC 3.1.4.3). Catalysed by phospholipase C: NPC2, NPC1, NPC6, 110825951.
* Ethanolamine phosphate => N-Methylethanolamine phosphate. S-Adenosyl-L-methionine + Ethanolamine phosphate <=> S-Adenosyl-L-homocysteine + N-Methylethanolamine phosphate (R02037, EC 2.1.1.103). Catalysed by phosphoethanolamine N-methyltransferase: 110823096.
* N-Methylethanolamine phosphate => Phosphodimethylethanolamine. S-Adenosyl-L-methionine + N-Methylethanolamine phosphate <=> S-Adenosyl-L-homocysteine + Phosphodimethylethanolamine (R06868, EC 2.1.1.103). Catalysed by phosphoethanolamine N-methyltransferase: 110823096.
* Phosphodimethylethanolamine => Choline phosphate. S-Adenosyl-L-methionine + Phosphodimethylethanolamine <=> S-Adenosyl-L-homocysteine + Choline phosphate (R06869, EC 2.1.1.103). Catalysed by phosphoethanolamine N-methyltransferase: 110823096.
* Phosphatidylethanolamine => 1-Acyl-sn-glycero-3-phosphoethanolamine. Phosphatidylethanolamine + H2O <=> 1-Acyl-sn-glycero-3-phosphoethanolamine + Fatty acid (R02053, EC 3.1.1.4). Catalysed by secretory phospholipase A2: PLA2-ALPHA; TAG lipase / steryl ester hydrolase / phospholipase A2 / LPA acyltransferase: SDP1.
* sn-Glycero-3-phosphoethanolamine => Ethanolamine + sn-Glycerol 3-phosphate. sn-Glycero-3-phosphoethanolamine + H2O <=> Ethanolamine + sn-Glycerol 3-phosphate (R01470, EC 3.1.4.46). Catalysed by glycerophosphoryl diester phosphodiesterase: GDPD6, 110824889; glycerophosphodiester phosphodiesterase: 110813024.
* 1-Acyl-sn-glycero-3-phosphoethanolamine => Phosphatidylethanolamine. Phosphatidylethanolamine + CoA <=> 1-Acyl-sn-glycero-3-phosphoethanolamine + Acyl-CoA (R04480, EC 2.3.1.23). Catalysed by lysophospholipid acyltransferase: 110817487.
* Phosphatidylethanolamine => 2-Acyl-sn-glycero-3-phosphoethanolamine. Phosphatidylethanolamine + H2O <=> 2-Acyl-sn-glycero-3-phosphoethanolamine + Fatty acid (R02054, EC 3.1.1.32). Catalysed by phospholipase A1: DAD1; phospholipase A1: 110808755.
* 2-Acyl-sn-glycero-3-phosphoethanolamine => sn-Glycero-3-phosphoethanolamine. 2-Acyl-sn-glycero-3-phosphoethanolamine + H2O <=> Fatty acid + sn-Glycero-3-phosphoethanolamine (R03417, EC 3.1.1.5). Catalysed by lysophospholipase II: 110809839, 110812647, 110821200.
* Phosphatidylethanolamine => Phosphatidylserine. Phosphatidylethanolamine + L-Serine <=> Phosphatidylserine + Ethanolamine (R07376, EC 2.7.8.29). Catalysed by phosphatidylserine synthase 2: PSS1 (110813354).
* CDP-diacylglycerol => Phosphatidylglycerophosphate. CDP-diacylglycerol + sn-Glycerol 3-phosphate <=> CMP + Phosphatidylglycerophosphate (R01801, EC 2.7.8.5). Catalysed by CDP-diacylglycerol---glycerol-3-phosphate 3-phosphatidyltransferase: PGPS2 (110824024).
* Phosphatidylglycerophosphate => Phosphatidylglycerol. Phosphatidylglycerophosphate + H2O <=> Phosphatidylglycerol + Orthophosphate (R02029, EC 3.1.3.27). Catalysed by phosphatidylglycerophosphatase: 110815037.
* Phosphatidylglycerol => 1,2-Diacyl-sn-glycerol + 1,2-Diacyl-sn-glycerol. Phosphatidylglycerol + H2O <=> 1,2-Diacyl-sn-glycerol + sn-Glycerol 3-phosphate (R02027, EC 3.1.4.3). Catalysed by phospholipase C: NPC2, NPC1, NPC6, 110825951.
* CDP-diacylglycerol + Phosphatidylglycerol => Cardiolipin. Phosphatidylglycerol + CDP-diacylglycerol <=> Cardiolipin + CMP (R02030, EC 2.7.8.41). Catalysed by cardiolipin synthase (CMP-forming): CLS (110806760).
* Monolysocardiolipin => Cardiolipin. Acyl-CoA + Monolysocardiolipin <=> CoA + Cardiolipin (R09037, EC 2.3.1.-). Catalysed by monolysocardiolipin acyltransferase: 110809537, 110815400; lysocardiolipin and lysophospholipid acyltransferase: LPAT5.
* CDP-diacylglycerol => 1-Phosphatidyl-D-myo-inositol. CDP-diacylglycerol + myo-Inositol <=> CMP + 1-Phosphatidyl-D-myo-inositol (R01802, EC 2.7.8.11). Catalysed by CDP-diacylglycerol--inositol 3-phosphatidyltransferase: 110816444.
* 1-Acylglycerophosphoinositol => 1-Phosphatidyl-D-myo-inositol. Acyl-CoA + 1-Acylglycerophosphoinositol <=> CoA + 1-Phosphatidyl-D-myo-inositol (R09034, EC 2.3.1.-). Catalysed by lysocardiolipin and lysophospholipid acyltransferase: LPAT5; lysophospholipid acyltransferase: 110817487; lysophosphatidic acid acyltransferase / lysophosphatidylinositol acyltransferase: LPAT2, LPAT3, 110811821.
* 1-Acyl-sn-glycero-3-phosphoserine => Phosphatidylserine. Acyl-CoA + 1-Acyl-sn-glycero-3-phosphoserine <=> CoA + Phosphatidylserine (R09035, EC 2.3.1.-). Catalysed by lysophospholipid acyltransferase: 110817487.
* 1-Acyl-sn-glycero-3-phosphoglycerol => Phosphatidylglycerol. Acyl-CoA + 1-Acyl-sn-glycero-3-phosphoglycerol <=> CoA + Phosphatidylglycerol (R09036, EC 2.3.1.-). Catalysed by lysophosphatidylcholine acyltransferase / lyso-PAF acetyltransferase: 110819447; lysocardiolipin and lysophospholipid acyltransferase: LPAT5; lysophospholipid acyltransferase: 110817487.
* L-Serine => Ethanolamine. L-Serine <=> Ethanolamine + CO2 (R12757, EC 4.1.1.-). Catalysed by serine decarboxylase: EMB1075 (110818756).

## Modules complete in this genome
* Phosphatidylethanolamine (PE) biosynthesis, ethanolamine => PE (M00092)
